UDP-alpha-D-glucuronate biosynthesis in Methanohalophilus halophilus

Class: Nucleotide-sugar biosynthesis. Proteins placed by automatic annotation (unreviewed entries).

Sub-pathway: UDP-alpha-D-glucuronate from UDP-alpha-D-glucose
Step 1 of 1: UDP-glucose 6-dehydrogenase (EC 1.1.1.22). Genes: BHR79_04000 (A0A1L3Q1K1)
  UDP-alpha-D-glucose + 2 NAD(+) + H2O = UDP-alpha-D-glucuronate + 2 NADH + 3 H(+) [RHEA:23596]
